MapMan bin: Protein biosynthesis > ribosome biogenesis > small ribosomal subunit (SSU) > SSU proteome > component eS19
Species: Oryza sativa Japonica Group
Database: MapMan bin assignment (MapMan store resource 541)
Identifier: 17.1.3.1.24
Parent bin: Protein biosynthesis > ribosome biogenesis > small ribosomal subunit (SSU) > SSU proteome

Genes assigned to this bin (1):
- LOC4333148 (small ribosomal subunit protein eS19-like)
